Pathway: Starch and sucrose metabolism - Lachnoanaerobaculum umeaense
KEGG pathway lua00500
Organism: Lachnoanaerobaculum umeaense (Prokaryotes > Bacteria > Clostridia > Lachnoanaerobaculum)
Derived from the reference map by orthology, which does not show that the pathway is active here.
Class: Metabolism > Carbohydrate metabolism

Glycogen biosynthesis, glucose-1P => glycogen/starch (module M00854, complete in this genome)
1. D-Glucose 1-phosphate => UDP-glucose. Reaction R00289. No gene is listed for this step.
2. UDP-glucose => Amylose. Reaction R00292. No gene is listed for this step.
3. From the substrate of step 1: D-Glucose 1-phosphate => ADP-glucose. ATP + D-Glucose 1-phosphate <=> Diphosphate + ADP-glucose (R00948, EC 2.7.7.27). Catalysed by glucose-1-phosphate adenylyltransferase: glgD (D4A81_07880), D4A81_07885.
4. ADP-glucose => Amylose. ADP-glucose + Amylose <=> ADP + Amylose (R02421, EC 2.4.1.21). Catalysed by starch synthase: glgA (D4A81_08180).
5. Amylose <=> Starch (R02110, EC 2.4.1.18). Catalysed by 1,4-alpha-glucan branching enzyme: glgB (D4A81_10445).

Glycogen degradation, glycogen => glucose-6P (module M00855, complete in this genome)
1. Starch => D-Glucose 1-phosphate. Starch + Orthophosphate <=> Amylose + D-Glucose 1-phosphate (R02111, EC 2.4.1.1). Catalysed by glycogen phosphorylase: D4A81_04705, glgP (D4A81_06690); 4-alpha-glucanotransferase: malQ (D4A81_06685), malQ (D4A81_12565); pullulanase: pulA (D4A81_06700).
2. D-Glucose 1-phosphate <=> D-Glucose 6-phosphate (R08639, EC 5.4.2.2). Catalysed by phosphoglucomutase: D4A81_04015.

Further reactions
Starch => Maltodextrin. Starch + n H2O <=> (n+1) Maltodextrin (R11261, EC 3.2.1.68). Catalysed by isoamylase: D4A81_12220.
D-Glucose 1-phosphate => CDP-glucose. CTP + D-Glucose 1-phosphate <=> Diphosphate + CDP-glucose (R00956, EC 2.7.7.33). Catalysed by glucose-1-phosphate cytidylyltransferase: rfbF (D4A81_02490).
D-Glucose => D-Glucose 6-phosphate. ATP + D-Glucose <=> ADP + D-Glucose 6-phosphate (R00299, EC 2.7.1.2). Catalysed by glucokinase: D4A81_00990.
D-Glucose 6-phosphate <=> D-Fructose 6-phosphate (R00771, EC 5.3.1.9). Catalysed by glucose-6-phosphate isomerase: D4A81_00970.
Cellobiose => D-Glucose. Cellobiose + H2O <=> 2 D-Glucose (R00306, EC 3.2.1.21). Catalysed by beta-glucosidase: D4A81_01975, D4A81_01985, D4A81_11510.
Cellodextrin => Cellobiose + D-Glucose. Cellodextrin + (n-2) H2O <=> (n-2) D-Glucose + Cellobiose (R02887, EC 3.2.1.21). Catalysed by beta-glucosidase: D4A81_01975, D4A81_01985, D4A81_11510.
Starch <=> Dextrin + Maltose (R02112, EC 3.2.1.133). Catalysed by cyclomaltodextrinase / maltogenic alpha-amylase / neopullulanase: D4A81_02895, D4A81_06695.
Maltose => D-Glucose. Maltose + H2O <=> 2 D-Glucose (R00028, EC 3.2.1.20). Catalysed by alpha-glucosidase: D4A81_01150, D4A81_07155, D4A81_07160.
Maltose => D-Glucose + Amylose. Amylose + n D-Glucose <=> n Maltose (R05196, EC 2.4.1.25). Catalysed by 4-alpha-glucanotransferase: malQ.
Dextrin => D-Glucose. Dextrin + H2O <=> D-Glucose + Dextrin (R01791, EC 3.2.1.10). Catalysed by oligo-1,6-glucosidase: D4A81_12560, D4A81_12585.
Cyclomaltodextrin => Maltodextrin. Cyclomaltodextrin + H2O <=> Maltodextrin (R03122, EC 3.2.1.54). Catalysed by cyclomaltodextrinase / maltogenic alpha-amylase / neopullulanase: D4A81_02895, D4A81_06695.
Maltodextrin => Maltose. Maltodextrin + H2O <=> Maltose (R11262, EC 3.2.1.133). Catalysed by cyclomaltodextrinase / maltogenic alpha-amylase / neopullulanase: D4A81_02895, D4A81_06695.
Sucrose => D-Glucose + D-Fructose. Sucrose + H2O <=> D-Fructose + D-Glucose (R00801, EC 3.2.1.10, 3.2.1.20, 3.2.1.26). Catalysed by oligo-1,6-glucosidase: D4A81_12560, D4A81_12585; alpha-glucosidase: D4A81_01150, D4A81_07155, D4A81_07160; beta-fructofuranosidase: D4A81_12110, D4A81_13030.
D-Fructose => D-Fructose 6-phosphate. ATP + D-Fructose <=> ADP + D-Fructose 6-phosphate (R00760, EC 2.7.1.4). Catalysed by fructokinase: D4A81_03970.
Sucrose 6-phosphate => D-Fructose + D-Glucose 6-phosphate. Sucrose 6-phosphate + H2O <=> D-Fructose + D-Glucose 6-phosphate (R03921, EC 3.2.1.26). Catalysed by beta-fructofuranosidase: D4A81_12110, D4A81_13030.
Isomaltose => D-Glucose. Isomaltose + H2O <=> alpha-D-Glucose + D-Glucose (R01718, EC 3.2.1.10). Catalysed by oligo-1,6-glucosidase: D4A81_12560, D4A81_12585.
beta-D-Glucoside => D-Glucose. beta-D-Glucoside + H2O <=> D-Glucose + ROH (R03527, EC 3.2.1.21). Catalysed by beta-glucosidase: D4A81_01975, D4A81_01985, D4A81_11510.

Modules complete in this genome
Glycogen degradation, glycogen => glucose-6P (M00855)
Glycogen biosynthesis, glucose-1P => glycogen/starch (M00854)
